MapMan bin: Protein translocation > peroxisome
Species: Sorghum bicolor
Database: MapMan bin assignment (PLAZA 5.0)
Identifier: 23.4
Parent bin: Protein translocation
Child terms with annotated genes: Protein translocation > peroxisome > importomer translocation system (19); Protein translocation > peroxisome > PEX19 insertion system (3)

Protein translocation > peroxisome > importomer translocation system (19):
LOC110429933, LOC110430123, LOC110434131, LOC110434690, LOC8058004, LOC8058271, LOC8060671, LOC8064718, LOC8065580, LOC8066790, LOC8066833, LOC8067008, LOC8070130, LOC8076612, LOC8084143, LOC8085582, LOC8085848, Sobic.002G035900, Sobic.003G220900

Protein translocation > peroxisome > PEX19 insertion system (3):
- LOC8076223 (peroxisome biogenesis protein 19-1)
- LOC8055046 (peroxisome biogenesis protein 16)
- LOC8065468 (peroxisome biogenesis protein 3-2)
